L-threonine biosynthesis in Collybiopsis luxurians FD-317 M1

Class: Amino-acid biosynthesis. Proteins placed by automatic annotation (unreviewed entries).

Other members. Genes: GYMLUDRAFT_175318 (A0A0D0CKE3)
